Glycolysis in Thermococcus pacificus

Class: Carbohydrate degradation. Proteins placed by automatic annotation (unreviewed entries).

Sub-pathway: D-glyceraldehyde 3-phosphate and glycerone phosphate from D-glucose
Step 2 of 4: glucose-6-phosphate isomerase (EC 5.3.1.9). Genes: A3L08_05190 (A0A218P7I9)
  alpha-D-glucose 6-phosphate = beta-D-fructose 6-phosphate [RHEA:11816]

Sub-pathway: D-glyceraldehyde 3-phosphate from glycerone phosphate
Step 1 of 1: triose-phosphate isomerase (EC 5.3.1.1). Genes: tpiA (A3L08_01995, A0A218P5W2)
  D-glyceraldehyde 3-phosphate = dihydroxyacetone phosphate [RHEA:18585]

Sub-pathway: pyruvate from D-glyceraldehyde 3-phosphate
Step 1 of 5: glyceraldehyde-3-phosphate dehydrogenase (phosphorylating) (EC 1.2.1.12); glyceraldehyde-3-phosphate dehydrogenase (NAD(P)(+)) (phosphorylating) (EC 1.2.1.59). Genes: gap (A3L08_07140, A0A218P8J6)
  D-glyceraldehyde 3-phosphate + phosphate + NAD(+) = (2R)-3-phospho-glyceroyl phosphate + NADH + H(+) [RHEA:10300]
  D-glyceraldehyde 3-phosphate + phosphate + NADP(+) = (2R)-3-phospho-glyceroyl phosphate + NADPH + H(+) [RHEA:10296]
Step 2 of 5: phosphoglycerate kinase (EC 2.7.2.3). Genes: pgk (A3L08_09010, A0A218P9J8)
  (2R)-3-phosphoglycerate + ATP = (2R)-3-phospho-glyceroyl phosphate + ADP [RHEA:14801]
Step 3 of 5: phosphoglycerate mutase (2,3-diphosphoglycerate-dependent) (EC 5.4.2.11); phosphoglycerate mutase (2,3-diphosphoglycerate-independent) (EC 5.4.2.12). Genes: apgM (A3L08_05890, A0A218P7W9)
  (2R)-2-phosphoglycerate = (2R)-3-phosphoglycerate [RHEA:15901]
Step 4 of 5: phosphopyruvate hydratase (EC 4.2.1.11). Genes: eno (A3L08_01875, A0A218P5V0)
  (2R)-2-phosphoglycerate = phosphoenolpyruvate + H2O [RHEA:10164]
Step 5 of 5: pyruvate kinase (EC 2.7.1.40). Genes: A3L08_07805 (A0A218P8X0)
  pyruvate + ATP = phosphoenolpyruvate + ADP + H(+) [RHEA:18157]

Not placed at a step:
Member: ADP-specific glucose/glucosamine kinase (EC 2.7.1.147). Genes: glkA (A3L08_05185, A0A218P7L9)
  D-glucose + ADP = D-glucose 6-phosphate + AMP + H(+) [RHEA:11460]
  D-glucosamine + ADP = D-glucosamine 6-phosphate + AMP + H(+) [RHEA:62084]
Member: ADP-specific phosphofructokinase (EC 2.7.1.146). Genes: pfkC (A3L08_09265, A0A218P9N1)
  beta-D-fructose 6-phosphate + ADP = beta-D-fructose 1,6-bisphosphate + AMP + H(+) [RHEA:20105]
Other members. Genes: A3L08_04270 (A0A218P734)
